7-cyano-7-deazaguanine biosynthesis in Maridesulfovibrio hydrothermalis AM13 = DSM 14728

Class: Purine metabolism. Proteins placed by automatic annotation (unreviewed entries).

Member: 6-carboxytetrahydropterin synthase (EC 4.1.2.50). Genes: DESAM_20363 (L0R8Z0)
  7,8-dihydroneopterin 3'-triphosphate + H2O = 6-carboxy-5,6,7,8-tetrahydropterin + triphosphate + acetaldehyde + 2 H(+) [RHEA:27966]
